# External stimuli response > light > UV-A/blue light > cryptochrome-mediated photoperception > bHLH-XII-class regulatory cryptochrome-binding protein

Organism: Zea mays
Source: MapMan bin assignment (MapMan store resource 537)

Genes assigned to this bin (24):
- LOC100193160 (uncharacterized LOC100193160)
- LOC100193179 (uncharacterized LOC100193179)
- LOC100193765 (uncharacterized LOC100193765)
- LOC100194274 (uncharacterized LOC100194274)
- LOC100216597 (uncharacterized LOC100216597)
- LOC100216628 (Transcription factor bHLH62)
- LOC100273300 (uncharacterized LOC100273300)
- LOC100273484 (uncharacterized LOC100273484)
- LOC100278938 (uncharacterized LOC100278938)
- LOC100282732 (uncharacterized LOC100282732)
- LOC100284039 (uncharacterized LOC100284039)
- LOC100285547 (BHLH transcription factor)
- LOC100285905 (BHLH transcription factor)
- LOC100286191 (uncharacterized LOC100286191)
- LOC100381413 (uncharacterized LOC100381413)
- LOC100383089 (uncharacterized LOC100383089)
- LOC100502193 (uncharacterized LOC100502193)
- LOC100502330 (uncharacterized LOC100502330)
- LOC103627615 (transcription factor bHLH49)
- LOC103629727 (transcription factor bHLH48)
- LOC103639394 (transcription factor bHLH74)
- LOC103648225 (transcription factor BHLH094)
- Zm00001d015707
- Zm00001d019127

Identifier: 26.1.2.1.3
Parent bin: External stimuli response > light > UV-A/blue light > cryptochrome-mediated photoperception
